Pyridoxal 5'-phosphate salvage in Epilithonimonas mollis

Class: Cofactor metabolism. Proteins placed by automatic annotation (unreviewed entries).

Sub-pathway: pyridoxal 5'-phosphate from pyridoxine 5'-phosphate
Step 1 of 1: pyridoxal 5'-phosphate synthase (EC 1.4.3.5). Genes: pdxH (SAMN05444371_2145, A0A1M6RY84)
  pyridoxine 5'-phosphate + O2 = pyridoxal 5'-phosphate + H2O2 [RHEA:15149]
  pyridoxamine 5'-phosphate + O2 + H2O = pyridoxal 5'-phosphate + H2O2 + NH4(+) [RHEA:15817]
